Glycerol degradation via glycerol kinase pathway in Mucilaginibacter gotjawali

Class: Polyol metabolism. Proteins placed by automatic annotation (unreviewed entries).

Sub-pathway: sn-glycerol 3-phosphate from glycerol
Step 1 of 1: glycerol kinase (EC 2.7.1.30). Genes: glpK (MgSA37_03164, A0A0X8X7Q3)
  glycerol + ATP = sn-glycerol 3-phosphate + ADP + H(+) [RHEA:21644]

Not placed at a step:
Other members. Genes: glpK (FHS11_002703, A0A839SHA5)
